Pyrimidine degradation in Marivivens JLT3646

Genome GCF_001908835.1 (Alphaproteobacteria); 7 of 7 orthologous groups present.

- SsuD, Pyrimidine monooxygenase RutA (COG2141; EC 1.14.99.46): BSK21_RS12395 (WP_067550845.1, 384 aa), BSK21_RS15725 (WP_067546657.1, 345 aa)
  (1) uracil + FMNH2 + NADH + O2 = (Z)-3-ureidoacrylate + FMN + NAD(+) + H2O + H(+). (2) thymine + FMNH2 + NADH + O2 = (Z)-2-methylureidoacrylate + FMN + NAD(+) + H2O + H(+)
- PncA, Ureidoacrylate amidohydrolase (COG1335; EC 3.5.1.110): BSK21_RS12425 (WP_067550849.1, 206 aa), BSK21_RS14875 (WP_067551930.1, 200 aa)
  (1) (Z)-3-ureidoacrylate + H2O + H(+) = (Z)-3-aminoacrylate + NH4(+) + CO2. (2) (Z)-2-methylureidoacrylate + H2O + H(+) = (Z)-2-methylaminoacrylate + NH4(+) + CO2
- RidA, Enamine deaminase RidA (COG0251; EC 3.5.99.10): BSK21_RS03440 (WP_067548242.1, 119 aa), BSK21_RS05940 (WP_067547672.1, 141 aa), BSK21_RS12720 (WP_067547153.1, 153 aa)
  (1) 2-iminobutanoate + H2O = 2-oxobutanoate + NH4(+). (2) 2-iminopropanoate + H2O = pyruvate + NH4(+)
- NfnB, Malonic semialdehyde reductase (COG0778; EC 1.1.1.298): BSK21_RS00845 (WP_067548030.1, 211 aa), BSK21_RS02535 (WP_067550047.1, 209 aa), BSK21_RS12070 (WP_067550790.1, 197 aa), BSK21_RS15335 (WP_067546877.1, 223 aa)
  3-hydroxypropanoate + NADP(+) = 3-oxopropanoate + NADPH + H(+)
- YdfG, 3-hydroxy acid dehydrogenase (COG4221; 1.1.1.298;EC 1.1.1.381): BSK21_RS03950 (WP_067549741.1, 244 aa), BSK21_RS13295 (WP_231924734.1, 255 aa)
  3-hydroxypropanoate + NADP(+) = 3-oxopropanoate + NADPH + H(+); L-allo-threonine + NADP(+) = aminoacetone + CO2 + NADPH
- RutF, NADH-flavin reductase (COG1853; EC 1.5.1.42): BSK21_RS11740 (WP_067550732.1, 202 aa), BSK21_RS12385 (WP_067550844.1, 173 aa), BSK21_RS16090 (WP_067546659.1, 306 aa)
  FMNH2 + NAD(+) = FMN + NADH + 2 H(+)
- UraA, Xanthine/uracil permease (COG2233): BSK21_RS09070 (WP_067546368.1, 465 aa)
